# Phenylalanine, tyrosine and tryptophan biosynthesis - Paucilactobacillus nenjiangensis
KEGG pathway lnn00400
Organism: Paucilactobacillus nenjiangensis (Prokaryotes > Bacteria > Bacilli > Paucilactobacillus)
Projected from a reference pathway through KEGG orthologs, so not all of it need apply to this organism.
Class: Metabolism > Amino acid metabolism

## Tryptophan biosynthesis, chorismate => tryptophan (module M00023, complete in this genome)
1) Chorismate => Anthranilate. Chorismate + Ammonia <=> Anthranilate + Pyruvate + H2O (R00985, EC 4.1.3.27). Catalysed by anthranilate synthase component I: F0161_01585; anthranilate synthase component II: F0161_01590. Alternatively: Chorismate + L-Glutamine <=> Anthranilate + Pyruvate + L-Glutamate (R00986, EC 4.1.3.27). Catalysed by anthranilate synthase component I: F0161_01585; anthranilate synthase component II: F0161_01590.
2) Anthranilate <=> N-(5-Phospho-D-ribosyl)anthranilate. N-(5-Phospho-D-ribosyl)anthranilate + Diphosphate <=> Anthranilate + 5-Phospho-alpha-D-ribose 1-diphosphate (R01073, EC 2.4.2.18). Catalysed by anthranilate phosphoribosyltransferase: trpD (F0161_01595).
3) N-(5-Phospho-D-ribosyl)anthranilate <=> 1-(2-Carboxyphenylamino)-1-deoxy-D-ribulose 5-phosphate (R03509, EC 5.3.1.24). Catalysed by phosphoribosylanthranilate isomerase: F0161_01605.
4) 1-(2-Carboxyphenylamino)-1-deoxy-D-ribulose 5-phosphate <=> Indoleglycerol phosphate. 1-(2-Carboxyphenylamino)-1-deoxy-D-ribulose 5-phosphate <=> Indoleglycerol phosphate + CO2 + H2O (R03508, EC 4.1.1.48). Catalysed by indole-3-glycerol phosphate synthase: trpC (F0161_01600).
5) Indoleglycerol phosphate <=> L-Tryptophan. L-Serine + Indoleglycerol phosphate <=> L-Tryptophan + D-Glyceraldehyde 3-phosphate + H2O (R02722, EC 4.2.1.20). Catalysed by tryptophan synthase alpha chain: F0161_01615; tryptophan synthase beta chain: trpB (F0161_01610).

## Shikimate pathway, phosphoenolpyruvate + erythrose-4P => chorismate (module M00022, partly present)
1) Phosphoenolpyruvate + D-Erythrose 4-phosphate => 2-Dehydro-3-deoxy-D-arabino-heptonate 7-phosphate. Phosphoenolpyruvate + D-Erythrose 4-phosphate + H2O <=> 2-Dehydro-3-deoxy-D-arabino-heptonate 7-phosphate + Orthophosphate (R01826, EC 2.5.1.54). Catalysed by 3-deoxy-7-phosphoheptulonate synthase: aroF (F0161_02110).
2) 2-Dehydro-3-deoxy-D-arabino-heptonate 7-phosphate => 3-Dehydroquinate. 2-Dehydro-3-deoxy-D-arabino-heptonate 7-phosphate <=> 3-Dehydroquinate + Orthophosphate (R03083, EC 4.2.3.4). Catalysed by 3-dehydroquinate synthase: aroB (F0161_02115).
3) 3-Dehydroquinate <=> 3-Dehydroshikimate. 3-Dehydroquinate <=> 3-Dehydroshikimate + H2O (R03084, EC 4.2.1.10). Catalysed by 3-dehydroquinate dehydratase I: aroD (F0161_02090).
4) 3-Dehydroshikimate <=> Shikimate. Reaction R02413. No gene is listed for this step.
5) Shikimate => Shikimate 3-phosphate. ATP + Shikimate <=> ADP + Shikimate 3-phosphate (R02412, EC 2.7.1.71). Catalysed by shikimate kinase: F0161_02135.
6) Shikimate 3-phosphate <=> 5-O-(1-Carboxyvinyl)-3-phosphoshikimate. Phosphoenolpyruvate + Shikimate 3-phosphate <=> Orthophosphate + 5-O-(1-Carboxyvinyl)-3-phosphoshikimate (R03460, EC 2.5.1.19). Catalysed by 3-phosphoshikimate 1-carboxyvinyltransferase: aroA (F0161_02125).
7) 5-O-(1-Carboxyvinyl)-3-phosphoshikimate => Chorismate. 5-O-(1-Carboxyvinyl)-3-phosphoshikimate <=> Chorismate + Orthophosphate (R01714, EC 4.2.3.5). Catalysed by chorismate synthase: aroC (F0161_02120).

## Further reactions
Phenylpyruvate <=> L-Phenylalanine. L-Phenylalanine + 2-Oxoglutarate <=> Phenylpyruvate + L-Glutamate (R00694, EC 2.6.1.9). Catalysed by histidinol-phosphate aminotransferase: hisC (F0161_01530).
Prephenate <=> 3-(4-Hydroxyphenyl)pyruvate. Prephenate + NAD+ <=> 3-(4-Hydroxyphenyl)pyruvate + CO2 + NADH + H+ (R01728, EC 1.3.1.12). Catalysed by prephenate dehydrogenase: F0161_02130.
3-(4-Hydroxyphenyl)pyruvate <=> L-Tyrosine. L-Tyrosine + 2-Oxoglutarate <=> 3-(4-Hydroxyphenyl)pyruvate + L-Glutamate (R00734, EC 2.6.1.9). Catalysed by histidinol-phosphate aminotransferase: hisC.
Indoleglycerol phosphate <=> Indole. Indoleglycerol phosphate <=> Indole + D-Glyceraldehyde 3-phosphate (R02340, EC 4.2.1.20). Catalysed by tryptophan synthase alpha chain: F0161_01615; tryptophan synthase beta chain: trpB.
Indole => L-Tryptophan. L-Serine + Indole <=> L-Tryptophan + H2O (R00674, EC 4.2.1.20). Catalysed by tryptophan synthase alpha chain: F0161_01615; tryptophan synthase beta chain: trpB.

## Modules complete in this genome
Tryptophan biosynthesis, chorismate => tryptophan (M00023)
